L-methionine biosynthesis via de novo pathway in Erpetoichthys calabaricus

Class: Amino-acid biosynthesis. Proteins placed by automatic annotation (unreviewed entries).

Sub-pathway: L-methionine from L-homocysteine (MetH route)
Step 1 of 1: methionine synthase (EC 2.1.1.13). Genes: MTR (A0A8C4SYU7)
  (6S)-5-methyl-5,6,7,8-tetrahydrofolate + L-homocysteine = (6S)-5,6,7,8-tetrahydrofolate + L-methionine [RHEA:11172]

Not placed at a step:
Other members. Genes: BHMT2 (A0A8C4RVC3), zgc:172121 (A0A8C4X384)
